N(7)-methylguanine-tRNA biosynthesis in Alkalitalea saponilacus

Class: tRNA modification. Proteins placed by automatic annotation (unreviewed entries).

Member: tRNA (guanine(46)-N(7))-methyltransferase (EC 2.1.1.33). Genes: trmB (SAMN03080601_01668, A0A1T5FRT5)
  guanosine(46) in tRNA + S-adenosyl-L-methionine = N(7)-methylguanosine(46) in tRNA + S-adenosyl-L-homocysteine [RHEA:42708]
